aerobic respiration -- electron donor III

Organism: Oryza sativa japonica Nipponbare
Source: RiceCyc 3.0 (computationally predicted pathway/genome database)

Steps:
1. a reduced ferroprotein (Fe II) + O2 => an oxidized ferroprotein (Fe III) + H2O (EC 1.-.-.-; RXN-6884)
   no enzyme is linked to this step in the database
   follows step 2
2. an oxidized ferroprotein (Fe III) + a ubiquinol => a reduced ferroprotein (Fe II) + a ubiquinone (EC 1.-.-.-; RXN-6883)
   no enzyme is linked to this step in the database
   follows step 3
3. a ubiquinone + NADH => a ubiquinol + NAD+ (EC 1.6.5.3; NADH-DEHYDROG-RXN)
   enzyme: NAD(P)H-dependent oxidoreductase, putative, encoded by LOC_Os10g38210.1 (LOC_OS10G38210.1), LOC_Os06g22010.1 (LOC_OS06G22010.1), LOC_Os02g24580.1 (LOC_OS02G24580.1), LOC_Os12g19420.1 (LOC_OS12G19420.1), LOC_Os10g21260.1 (LOC_OS10G21260.1)
   enzyme: oxidoreductase, encoded by LOC_Os10g42840.1 (LOC_OS10G42840.1), LOC_Os09g32430.1 (LOC_OS09G32430.1)
   enzyme: NADH ubiquinone oxidoreductase, 20 Kd subunit family protein, expressed, encoded by LOC_Os07g02580.1 (LOC_OS07G02580.1), LOC_Os02g24600.1 (LOC_OS02G24600.1)
   enzyme: NADH dehydrogenase (ubiquinone), encoded by LOC_Os07g45090.1 (LOC_OS07G45090.1), LOC_Os05g45730.1 (LOC_OS05G45730.1), LOC_Os01g52214.1 (LOC_OS01G52214.1), LOC_Os03g03770.1 (LOC_OS03G03770.1), LOC_Os10g42540.1 (LOC_OS10G42540.1), LOC_Os10g14920.1 (LOC_OS10G14920.1), LOC_Os10g09710.1 (LOC_OS10G09710.1), LOC_Os07g39710.1 (LOC_OS07G39710.1), LOC_Os06g10750.1 (LOC_OS06G10750.1), LOC_Os05g43360.1 (LOC_OS05G43360.1), LOC_Os04g42720.1 (LOC_OS04G42720.1), LOC_Os03g56300.1 (LOC_OS03G56300.1), LOC_Os03g18420.1 (LOC_OS03G18420.1), LOC_Os02g52930.1 (LOC_OS02G52930.1), LOC_Osp1g00370.1 (LOC_OSP1G00370.1), LOC_Osm1g00640.1 (LOC_OSM1G00640.1)
   enzyme: transposon protein, putative, unclassified, encoded by LOC_Os05g16280.1 (LOC_OS05G16280.1)
   enzyme: RNA recognition motif containing protein, putative, expressed, encoded by LOC_Os04g54870.1 (LOC_OS04G54870.1)
   enzyme: NAD(P)H-dependent oxidoreductase, putative, expressed, encoded by LOC_Os01g58030.1 (LOC_OS01G58030.1)
   enzyme: retrotransposon protein, putative, unclassified, encoded by LOC_Os01g58060.1 (LOC_OS01G58060.1)
   enzyme: NADH-ubiquinone oxidoreductase 20 kDa subunit, mitochondrial precursor, putative, encoded by LOC_Os03g30610.1 (LOC_OS03G30610.1)
   enzyme: formate dehydrogenase, encoded by LOC_Os03g50540.1 (LOC_OS03G50540.1)
   enzyme: NADPH dehydrogenase, encoded by LOC_Os02g24574.1 (LOC_OS02G24574.1), LOC_Osp1g00930.1 (LOC_OSP1G00930.1), LOC_Osp1g00940.1 (LOC_OSP1G00940.1), LOC_Osp1g00950.1 (LOC_OSP1G00950.1), LOC_Osp1g00970.1 (LOC_OSP1G00970.1)
   enzyme: mitochondrial electron transport, NADH to ubiquinone, encoded by LOC_Osp1g00380.1 (LOC_OSP1G00380.1)
   enzyme: NADH dehydrogenase, encoded by LOC_Osp1g00390.1 (LOC_OSP1G00390.1), LOC_Osp1g00880.1 (LOC_OSP1G00880.1), LOC_Osm1g00190.1 (LOC_OSM1G00190.1), LOC_Osm1g00230.1 (LOC_OSM1G00230.1), LOC_Osm1g00280.1 (LOC_OSM1G00280.1), LOC_Osm1g00320.1 (LOC_OSM1G00320.1), LOC_Osm1g00460.1 (LOC_OSM1G00460.1), LOC_Osm1g00590.1 (LOC_OSM1G00590.1), LOC_Os12g33930.1 (LOC_OS12G33930.1)
   enzyme: secretory pathway, encoded by LOC_Osp1g00810.1 (LOC_OSP1G00810.1), LOC_Osp1g00910.1 (LOC_OSP1G00910.1), LOC_Osp1g01060.1 (LOC_OSP1G01060.1)
   enzyme: electron transport, encoded by LOC_Osp1g00960.1 (LOC_OSP1G00960.1)
   enzyme: mitochondrial ribosomal protein S3, putative, encoded by LOC_Os12g34070.1 (LOC_OS12G34070.1)
   enzyme: mitochondrial ribosomal protein S3, putative, expressed, encoded by LOC_Os12g34130.1 (LOC_OS12G34130.1)
   enzyme: transmembrane 9 superfamily protein member 3 precursor, putative, expressed, encoded by LOC_Os11g07910.1 (LOC_OS11G07910.1)
   enzyme: potassium transporter 5, putative, expressed, encoded by LOC_Os01g70490.1 (LOC_OS01G70490.1)
4. a ubiquinone + succinate => a ubiquinol + fumarate (EC 1.3.5.1; SUCCINATE-DEHYDROGENASE-(UBIQUINONE)-RXN)
   no enzyme is linked to this step in the database

Genes (56): LOC_Os10g38210.1, LOC_Os10g42840.1, LOC_Os09g32430.1, LOC_Os07g02580.1, LOC_Os07g45090.1, LOC_Os06g22010.1, LOC_Os05g16280.1, LOC_Os05g45730.1, LOC_Os01g52214.1, LOC_Os04g54870.1, LOC_Os03g03770.1, LOC_Os01g58030.1, LOC_Os01g58060.1, LOC_Os03g30610.1, LOC_Os03g50540.1, LOC_Os02g24574.1, LOC_Os02g24580.1, LOC_Os02g24600.1, LOC_Os10g42540.1, LOC_Os10g14920.1, LOC_Os10g09710.1, LOC_Os07g39710.1, LOC_Os06g10750.1, LOC_Os05g43360.1, LOC_Os04g42720.1, LOC_Os03g56300.1, LOC_Os03g18420.1, LOC_Os02g52930.1, LOC_Osp1g00370.1, LOC_Osp1g00380.1, LOC_Osp1g00390.1, LOC_Osp1g00810.1, LOC_Osp1g00880.1, LOC_Osp1g00910.1, LOC_Osp1g00930.1, LOC_Osp1g00940.1, LOC_Osp1g00950.1, LOC_Osp1g00960.1, LOC_Osp1g00970.1, LOC_Osp1g01060.1, LOC_Osm1g00190.1, LOC_Osm1g00230.1, LOC_Osm1g00280.1, LOC_Osm1g00320.1, LOC_Osm1g00460.1, LOC_Osm1g00590.1, LOC_Osm1g00640.1, LOC_Os12g19420.1, LOC_Os12g33930.1, LOC_Os12g34070.1, LOC_Os12g34130.1, LOC_Os11g07910.1, LOC_Os01g70490.1, LOC_Os10g21260.1, LOC_Os07g04240.1, LOC_Os09g20440.1

Identifier: PWY-4302
Synonyms: aerobic respiration -- alternative oxidase pathway; alternative oxidase pathway
Pathway class: Respiration
Expected taxonomic range: Bacteria; Fungi; Viridiplantae
Evidence: computational
